Organism: Oryza punctata
Source: OpunctataCyc enzyme list, placed on PMN pathways by enzyme name (computationally predicted pathway/genome database)

Steps:
1. 2 siderophore-bound Fe(III) + NADH => 2 siderophore-bound Fe(II) + NAD+ + H+ (EC 1.16.1.7)
   enzyme: ferric-chelate reductase (NADH), encoded by OPUNC04G11790, OPUNC04G20300
2. a siderophore-bound Fe(II) + H+ => a siderophore + Fe2+ (spontaneous)
3. 2 Fe2+ [out] => 2 Fe2+ [in] (location: extracellular space to cytosol)
   enzyme: iron regulated transporter, encoded by OPUNC03G26270

Genes (3): OPUNC04G11790, OPUNC04G20300, OPUNC03G26270

Pathway name: iron reduction and absorption

Identifier: PWY-5934
Synonyms: Fe(III)-reduction; Fe(II) transport; Fe(III)-chelation and Fe(II) transport; strategy I iron uptake
Pathway class: Iron Metabolism
Evidence in the reference record: experimental
References: PMID 10067892, 11389759, 12084823

Summary (from the reference record of this pathway):
Iron deficiency effects all aspects of plant development especially photosynthesis, respiration, and growth processes. Though abundant in soil iron is frequently in an insoluble form and consequently plants have evolved several tightly regulated strategies to absorb this vital micronutrient. Chelation of Fe3+ by secreted molecules from the plant roots is one such strategy [PMID 17449639]. Under low Fe conditions an iron chelate reductase is induced wich reduce the Fe3+ to Fe2+. This is then taken into the plant by Fe-regulated transporters in the roots, this mechanism is wide spread in non graminaceous plants.
